A KEGG organism pathway
Organism: Bacterium AB1 (Prokaryotes > Bacteria > unclassified Bacteria)
Genes are placed on KEGG's reference pathway by orthology. The organism may not use every step.
Only part of this genome's gene assignments is listed here.

Genes
  rpoA (AB837_00142): DNA-directed RNA polymerase subunit alpha [K03040; EC 2.7.7.6]
  rpoB (AB837_00181): DNA-directed RNA polymerase subunit beta [K03043; EC 2.7.7.6]
  rpoC (AB837_00180): DNA-directed RNA polymerase subunit beta' [K03046; EC 2.7.7.6]

The pathway described above: RNA polymerase - Bacterium AB1
KEGG pathway baab03020
Class: Genetic Information Processing > Transcription
